A KEGG organism pathway
Organism: Arvicanthis niloticus (African grass rat) (Eukaryotes > Animals > Mammals > Rodents)
Genes are placed on KEGG's reference pathway by orthology. The organism may not use every step.

Interactions and regulation (reference wiring, genes placed by orthology):
* Key: -> activation, -| inhibition, => induced expression, =| repressed expression, --- binding, -+- dissociation, ..> indirect effect, -/- lost interaction, ... state change.
* Znf76/Znf143 --- Hcfc1
* Znf76/Znf143 is linked to Thap11 (relation type not given)
* Hcfc1 => Mmachc
* Mmab -> Cob(II)alamin (binding/association)
* Cobamide coenzyme -> Mmut
* Cobamide coenzyme --- Mmaa
* Mmaa --- Mmut
* Cblif --- Cyanocobalamin/Methylcobalamin/Cobamide coenzyme
* Tcn2 --- Cyanocobalamin/Methylcobalamin/Cobamide coenzyme
* Tcn2 --- Cd320
* Cd320 --- Tcn2
* Tcn2 -+- Cyanocobalamin/Methylcobalamin/Cobamide coenzyme
* Hydroxocobalamin/Cyanocobalamin/Methylcobalamin -> Mmachc (binding/association)
* Cob(II)alamin --- Mmadhc
* Cob(II)alamin -> Mmadhc (binding/association)
* Mmadhc ... Cob(II)alamin
* [Methionine synthase]-cob(II)alamin -> Mtrr (binding/association)

Genes:
* Mtr (117714145): methionine synthase [K00548; EC 2.1.1.13]
* Mtrr (117724003): methionine synthase reductase [K00597; EC 1.16.1.8]
* Mmab (143437597): corrinoid adenosyltransferase MMAB [K00798; EC 2.5.1.17]
* Mmut (117722300): methylmalonyl-CoA mutase, mitochondrial [K01847; EC 5.4.99.2]
* Abcd4 (143436972): lysosomal cobalamin transporter ABCD4 isoform X1 [K05678; EC 7.6.2.8]
* Cd320 (117696667): CD320 antigen [K06734]
* Cd320 (143435967): CD320 antigen [K06734]
* Mmaa (117722863): GTPase [K07588; EC 3.6.5.-]
* 117693365: peroxiredoxin-1-like [K13279; EC 1.11.1.24]
* Prdx1 (117709186): peroxiredoxin-1 [K13279; EC 1.11.1.24]
* 117717068: peroxiredoxin-1-like [K13279; EC 1.11.1.24]
* Cblif (117723400): gastric intrinsic factor [K14615]
* Lmbrd1 (117722548): lysosomal cobalamin transport escort protein LMBD1 isoform X1 [K14617]
* Mmachc (117709608): cyanocobalamin reductase / alkylcobalamin dealkylase [K14618; EC 1.16.1.6, 2.5.1.151]
* Tcn2 (117712889): transcobalamin-2 [K14619]
* Hcfc1 (117694168): host cell factor 1 isoform X1 [K14966]
* Znf76 (117724335): zinc finger protein 143/76 [K20828]
* Znf143 (117724477): zinc finger protein 143/76 [K20828]
* Thap11 (117723356): THAP domain-containing protein 11 [K23211]
* Mmadhc (117704217): cobalamin trafficking protein CblD [K26006]

This pathway is Cobalamin transport and metabolism - Arvicanthis niloticus (African grass rat).
KEGG pathway anu04980
Class: Organismal Systems > Digestive system
